Organism: Rattus norvegicus (translated from human by orthology)
Evidence: text mining, prediction, high-throughput screens or automatic expansion of pathway diagrams; not curated as such by hand

Text-mined or predicted regulation:
1. Dlk1 (Protein delta homolog 1) acts on [this gene product] [Sparser; PMID 19625447]
2. Map3k12 acts on [this gene product] [Sparser; PMID 19625447]
3. A0A8I6APA0 induces transcription of [this gene product] [ExTRI; PMID 24648347]
4. Transcription factors without a cited paper, each regulates transcription of [this gene product]: A0A8I5ZMQ8, Egr1, Esr1, Gata2, Gata3, Hnf4a, Prdm14, Runx1, Spi1, Tfap2c [PAZAR, DoRothEA confidence D]; A6HC66, A6HRJ3, Cux1, Fos, Onecut1, Smad3, Znf750 [ReMap, DoRothEA confidence D]; Arid2 [ARACNe-GTEx, ReMap, DoRothEA confidence C]; E2f4 [JASPAR, PAZAR, DoRothEA confidence C]; Foxa1 [PAZAR, ReMap, DoRothEA confidence B]

Target: Pawr
Identifier: A0A8I6A135